# Multi-process regulation > phosphatidylinositol and inositol phosphate system > degradation > 5-phosphatase activities > type-I inositol-polyphosphate 5-phosphatase

Organism: Coffea canephora
Source: MapMan bin assignment (PLAZA 5.0)

Genes assigned to this bin (8):
Cc08_g02120, Cc11_g05790, Cc07_g02810, Cc10_g15370, Cc07_g15460, Cc01_g19190, Cc03_g04070, Cc06_g03050

Identifier: 27.5.2.4.1
Parent bin: Multi-process regulation > phosphatidylinositol and inositol phosphate system > degradation > 5-phosphatase activities
